# Cationic antimicrobial peptide (CAMP) resistance - Citrobacter koseri
KEGG pathway cko01503
Organism: Citrobacter koseri (Prokaryotes > Bacteria > Enterobacteria > Citrobacter)
Derived from the reference map by orthology, which does not show that the pathway is active here.
Class: Human Diseases > Drug resistance: antimicrobial

Interactions and regulation (reference wiring, genes placed by orthology)
* Key: -> activation, -| inhibition, => induced expression, =| repressed expression, --- binding, -+- dissociation, ..> indirect effect, -/- lost interaction, ... state change.
* C18G peptide -> CKO_01923 [phoQ]
* CKO_01923 [phoQ] -> CKO_01922 [phoP]
* CKO_01922 [phoP] => CKO_02535 [pagP]
* CKO_03753 [basS] -> CKO_03752 [basR]
* CKO_03752 [basR] => CKO_03751 [eptA]
* CKO_01382 [sapA] --- CKO_01381 [sapB]
* CKO_01379 [sapD] --- CKO_01381 [sapB]
* CKO_01378 [sapF] --- CKO_01380 [sapC]
* CKO_03173 [cutF] -> CKO_03089 [cpxA]
* CKO_03089 [cpxA] -> CKO_03088 [cpxR]
* CKO_03088 [cpxR] => CKO_00351 [amiABC]/CKO_03666 [amiABC]/CKO_04182 [amiABC]; CKO_01941 [ldtA_B_C_E]; CKO_03206 [degP]; CKO_03154 [dsbA]; CKO_04785 [PPIA]; CKO_01552 [marA]
* CKO_01552 [marA] => CKO_02688 [acrA]/CKO_02837 [acrA]; CKO_02689 [acrB]/CKO_02836 [acrB]; CKO_04427 [tolC]
* CKO_02688 [acrA]/CKO_02837 [acrA] --- CKO_02689 [acrB]/CKO_02836 [acrB]
* the complex of CKO_02688 [acrA]/CKO_02837 [acrA] + CKO_02689 [acrB]/CKO_02836 [acrB] --- CKO_04427 [tolC]
* CKO_03185 [lpxA] -> KDO2-lipid A

Genes
* CKO_01923: hypothetical protein [K07637; EC 2.7.13.3]
* CKO_01922: hypothetical protein [K07660]
* CKO_04996: hypothetical protein [K12975; EC 2.7.8.42]
* CKO_02535: hypothetical protein [K12973; EC 2.3.1.251]
* CKO_03753: hypothetical protein [K07643; EC 2.7.13.3]
* CKO_03752: hypothetical protein [K07771]
* CKO_03751: hypothetical protein [K03760; EC 2.7.8.43]
* CKO_01382: hypothetical protein [K19226]
* CKO_01381: hypothetical protein [K19227]
* CKO_01380: hypothetical protein [K19228]
* CKO_01379: hypothetical protein [K19229]
* CKO_01378: hypothetical protein [K19230]
* CKO_03173: hypothetical protein [K06079]
* CKO_03089: hypothetical protein [K07640; EC 2.7.13.3]
* CKO_03088: hypothetical protein [K07662]
* CKO_00351: hypothetical protein [K01448; EC 3.5.1.28]
* CKO_03666: hypothetical protein [K01448; EC 3.5.1.28]
* CKO_04182: hypothetical protein [K01448; EC 3.5.1.28]
* CKO_01941: hypothetical protein [K19236]
* CKO_03206: hypothetical protein [K04771; EC 3.4.21.107]
* CKO_03154: hypothetical protein [K03673; EC 1.8.4.15]
* CKO_04785: hypothetical protein [K03767; EC 5.2.1.8]
* CKO_01552: hypothetical protein [K13632]
* CKO_02688: hypothetical protein [K03585]
* CKO_02837: hypothetical protein [K03585]
* CKO_02689: hypothetical protein [K18138]
* CKO_02836: hypothetical protein [K18138]
* CKO_04427: hypothetical protein [K12340]
* CKO_03185: hypothetical protein [K00677; EC 2.3.1.129]
